A KEGG organism pathway
Organism: Desulfosarcina sp. BuS5 (Prokaryotes > Bacteria > Thermodesulfobacteriota > Desulfosarcina)
The steps and any description are KEGG's general ones. This genome's genes are matched to them by orthology.

## Reactions
5-Phospho-alpha-D-ribose 1-diphosphate <=> 1-(5-Phospho-D-ribosyl)-ATP. 1-(5-Phospho-D-ribosyl)-ATP + Diphosphate <=> ATP + 5-Phospho-alpha-D-ribose 1-diphosphate (R01071, EC 2.4.2.17). Catalysed by ATP phosphoribosyltransferase: BuS5_02537.
N-(5'-Phospho-D-1'-ribulosylformimino)-5-amino-1-(5''-phospho-D-ribosyl)-4-imidazolecarboxamide => D-erythro-1-(Imidazol-4-yl)glycerol 3-phosphate. N-(5'-Phospho-D-1'-ribulosylformimino)-5-amino-1-(5''-phospho-D-ribosyl)-4-imidazolecarboxamide + L-Glutamine <=> D-erythro-1-(Imidazol-4-yl)glycerol 3-phosphate + 1-(5'-Phosphoribosyl)-5-amino-4-imidazolecarboxamide + L-Glutamate (R04558, EC 4.3.2.10). Catalysed by imidazole glycerol-phosphate synthase subunit HisF: BuS5_00709.

Name of this pathway: Histidine metabolism - Desulfosarcina sp. BuS5
KEGG pathway desb00340
Class: Metabolism > Amino acid metabolism
